A KEGG organism pathway
Organism: Kushneria phosphatilytica (Prokaryotes > Bacteria > other Gammaproteobacteria > Kushneria)
Derived from the reference map by orthology, which does not show that the pathway is active here.

[Interactions and regulation (reference wiring, genes placed by orthology)]
* FY550_08585 [acrA]/FY550_15480 [acrA] binds FY550_08580 [acrB]/FY550_15485 [acrB].
* The complex of FY550_08585 [acrA]/FY550_15480 [acrA] + FY550_08580 [acrB]/FY550_15485 [acrB] binds FY550_12140 [tolC].
* lpxA activates KDO2-lipid A.

[Genes]
* FY550_12670: hypothetical protein [K06079]
* FY550_09170: LysM peptidoglycan-binding domain-containing protein [K01448; EC 3.5.1.28]
* FY550_11220: AMIN domain-containing protein [K01448; EC 3.5.1.28]
* FY550_07540: DegQ family serine endoprotease [K04771; EC 3.4.21.107]
* FY550_00705: thiol:disulfide interchange protein DsbA/DsbL [K03673; EC 1.8.4.15]
* FY550_02310: peptidyl-prolyl cis-trans isomerase [K03767; EC 5.2.1.8]
* FY550_08585: efflux RND transporter periplasmic adaptor subunit [K03585]
* FY550_15480: efflux RND transporter periplasmic adaptor subunit [K03585]
* FY550_08580: multidrug efflux RND transporter permease subunit [K18138]
* FY550_15485: efflux RND transporter permease subunit [K18138]
* FY550_12140: TolC family outer membrane protein [K12340]
* lpxA (FY550_13020): acyl-ACP--UDP-N-acetylglucosamine O-acyltransferase [K00677; EC 2.3.1.129]

The pathway described above: Cationic antimicrobial peptide (CAMP) resistance - Kushneria phosphatilytica
KEGG pathway kuy01503
Class: Human Diseases > Drug resistance: antimicrobial
